EMBL GEMs Pseudomonas guangdongensis CCTCC 2012022: genome-scale metabolic model of Pseudomonas guangdongensis CCTCC 2012022
Built automatically with CarveMe from the RefSeq genome (Machado et al. 2018, PMID 30192979).

The model has 1463 reactions, 1091 metabolites and 785 genes. Metabolites by compartment: cytosol 790, periplasm 177, extracellular space 124.
The model file names no subsystems; reactions are grouped by the subsystem or pathway that their identifiers have in BiGG, VMH, KEGG or MetaCyc, so a group may be only a fragment of its pathway.

Subsystems (reactions, genes):
- Exchange and demand reactions: 125, 0
- Transport, Inner Membrane: 116, 47
- Cell Envelope Biosynthesis: 116, 44
- Glycerophospholipid metabolism: 110, 16
- Cofactor and Prosthetic Group Biosynthesis: 107, 108
- Nucleotide Salvage Pathway: 73, 48
- Transport, Outer Membrane Porin: 71, 8
- Alternate Carbon Metabolism: 65, 56
- Membrane Lipid Metabolism: 44, 32
- Transport: 40, 31
- Arginine and proline metabolism: 38, 39
- Inorganic Ion Transport and Metabolism: 38, 31
- Lipopolysaccharide Biosynthesis / Recycling: 32, 23
- Transport, extracellular: 28, 21
- Murein Recycling: 27, 18
- PHAs Metabolism: 24, 2
- Oxidative Phosphorylation: 21, 42
- Valine, leucine, and isoleucine metabolism: 20, 15
- Purine and Pyrimidine Biosynthesis: 20, 21
- Tyrosine, Tryptophan, and Phenylalanine Metabolism: 20, 24
- Transport, Outer Membrane: 17, 13
- Reactions with no subsystem: 17, 13
- Lysine metabolism: 16, 8
- Methionine Metabolism: 13, 13
- Glycolysis / Gluconeogenesis: 13, 19
- Citric Acid Cycle: 12, 17
- Cysteine Metabolism: 12, 14
- Threonine and Lysine Metabolism: 12, 13
- Murein Biosynthesis: 12, 8
- Pentose phosphate pathway: 11, 10
- Pyruvate metabolism: 10, 12
- Histidine metabolism: 10, 14
- Alanine and Aspartate Metabolism: 9, 15
- Aromatic Compound degradation: 8, 1
- Folate Metabolism: 8, 9
- 4 hydroxyphenylacetate catabolism: 7, 7
- Tyrosine metabolism: 7, 6
- Glycine and Serine Metabolism: 6, 8
- Nitrogen metabolism: 6, 3
- Anaplerotic Reactions: 6, 6
- Vitamins and Cofactor Biosynthesis: 5, 3
- Methylglyoxal Metabolism: 5, 4
- Valine, leucine and isoleucine degradation: 5, 2
- Sulfur metabolism: 4, 5
- Glutamate metabolism: 4, 6
- Aromatic Acid Breakdown: 3, 4
- Lysine biosynthesis: 3, 2
- TCA cycle: 3, 3
- Amino Acid Metabolism: 3, 3
- Folate biosynthesis: 3, 2
- Fatty acid activation: 3, 2
- Fatty Acid Metabolism: 3, 0
- Galactose metabolism: 3, 0
- Fatty Acid Degradation: 2, 3
- Propanoate metabolism: 2, 2
- Nucleotide Metabolism: 2, 1
- Nucleotides: 2, 2
- Glycerolipid metabolism: 2, 2
- Glycine, serine and threonine metabolism: 2, 2
- Pyrimidine metabolism: 2, 2
- Riboflavin metabolism: 2, 3
- Energy Metabolism: 2, 0
- Central Metabolism: 2, 6
- Carbohydrates and related molecules: 2, 1
- Glyoxylate and dicarboxylate metabolism: 2, 2
- Glutathione metabolism: 2, 2
- Putative Transporters: 2, 1
- Biomass and maintenance functions: 2, 3
- Gluconeogenesis: 2, 3
- Respiration: 2, 2
- Aromatic Compounds Degradation, B Ketoadipate pathway: 2, 1
- Benzoate degradation: 1, 4
- Aminosugars metabolism: 1, 0
- Lipids: 1, 1
- Nucleotides and nucleic acids: 1, 0
- Purine synthesis: 1, 0
- Thiamine metabolism: 1, 0
- IMP Biosynthesis: 1, 2
- 1 2 Propanediol Catabolism: 1, 0
- Transport, ABC system: 1, 0
- Alternate Carbon and Nitrogen source, Amines and Polyamines Metabolism: 1, 1
- Purine metabolism: 1, 0
- Other Amino Acid Metabolism: 1, 1
- Phenylacetyl-CoA pathway: 1, 6
- Redox Metabolism: 1, 0
- Butanoate metabolism: 1, 0
- Terpenoid backbone biosynthesis: 1, 1
- Glycine, serine, alanine, and threonine metabolism: 1, 1
- Amino acids and related molecules: 1, 1
- Channel-type facilitator: 1, 4
- Polyprenyl Metabolism: 1, 1
- Photosynthesis: 1, 1
- NAD Metabolism: 1, 1
- Other: 1, 0
- Glyoxylate Metabolism: 1, 0
- Phenylalanine metabolism: 1, 5
- Pentose and glucuronate interconversions: 1, 0
- Alanine, aspartate and glutamate metabolism: 1, 0
- Oxidoreduction of electron transfer metabolites: 1, 1
- SUCC transport: 1, 1
- Lipopolysaccharide biosynthesis: 1, 1
- Cofactor and Prosthetic Group Metabolism: 1, 4
- Tryptophan metabolism: 1, 1
- Aminosugar metabolism: 1, 1

Biomass reaction Biomass reaction: 0.000215957 10-Formyltetrahydrofolate + 0.497466 L-Alanine + 0.000215957 S-Adenosyl-L-methionine + 0.286451 L-Arginine + 0.233442 L-Asparagine + 0.233442 L-Aspartate + 52.4155 ATP + 0.00504062 Calcium + 0.00504062 Chloride + 0.000557809 Coenzyme A + 9.68419e-05 Co2+ + 0.129292 CTP + 0.000686609 Cu2+ + 0.0886878 L-Cysteine + 0.0253397 DATP + 0.0261638 DCTP + 0.0261638 DGTP + 0.0253397 DTTP + 0.000215957 Flavin adenine dinucleotide oxidized + 0.00650293 Fe2+ + 0.00756142 Fe3+ + 0.254849 L-Glutamine + 0.254849 L-Glutamate + 0.59329 Glycine + 0.208303 GTP + 47.0666 H2O + 0.0917461 L-Histidine + 0.281354 L-Isoleucine + 0.189029 Potassium + 0.436303 L-Leucine + 0.332324 L-Lysine + 0.148832 L-Methionine + 0.00840103 Magnesium + 0.000215957 5,10-Methylenetetrahydrofolate + 0.000669178 Mn2+ + 9.68419e-05 Menaquinol 8 + 0.00177318 Nicotinamide adenine dinucleotide + 0.000432883 Nicotinamide adenine dinucleotide phosphate + 0.179414 L-Phenylalanine + 0.214074 L-Proline + 0.000215957 Pyridoxal 5'-phosphate + 0.000215957 Riboflavin + 0.208977 L-Serine + 0.004201 Sulfate + 0.000215957 5,6,7,8-Tetrahydrofolate + 0.000215957 Thiamine diphosphate + 0.245675 L-Threonine + 0.0550478 L-Tryptophan + 0.133541 L-Tyrosine + 0.0968419 Undecaprenyl-diphospho-N-acetylmuramoyl-(N-acetylglucosamine)-L-ala-D-glu-meso-2,6-diaminopimeloyl-D-ala-D-ala + 0.139553 UTP + 0.409798 L-Valine + 0.000330231 Zinc => 52.2462 ADP + 52.2462 H+ + 52.242 Phosphate + 0.749462 Diphosphate